PpGpp biosynthesis in Cellulomonas cellasea DSM 20118

Class: Purine metabolism. Proteins placed by automatic annotation (unreviewed entries).

Sub-pathway: ppGpp from GTP
Step 1 of 2: GTP diphosphokinase (EC 2.7.6.5). Genes: Q760_09145 (A0A0A0BCQ0)
  GTP + ATP = guanosine 3'-diphosphate 5'-triphosphate + AMP [RHEA:22088]
